AGORA2 Blautia producta ERR2221380, a genome-scale metabolic model of Blautia producta ERR2221380: subsystems with one or two reactions

Aminobenzoate degradation
- 4-nitrophenyl phosphate(2-) + Water → proton + hydrogenphosphate + 4-Hydroxynitrobenzene, p-Nitrophenol in the cytosol. 4-Nitrophenyl phosphate phosphohydrolase (EC 3.1.3.1, 3.1.3.2, 3.1.3.41), encoded by ERR2221380.contigs.RAST.CDS.3650.

Fatty acid oxidation
- acyl carrier protein + Acetyl-CoA ⇌ Acetyl-ACP + Coenzyme A in the cytosol. Acetyl Coenzyme A Acp Transacylase (EC 2.3.1.38), encoded by ERR2221380.contigs.RAST.CDS.4816 and ERR2221380.contigs.RAST.CDS.1871.
- acyl carrier protein + Malonyl-CoA ⇌ Coenzyme A + Malonyl-[acyl-carrier protein] in the cytosol. Malonyl Coenzyme A-Acp Transacylase (EC 2.3.1.85), encoded by ERR2221380.contigs.RAST.CDS.1869.

Phosphonate and phosphinate metabolism
- (2-Aminoethyl)phosphonate + Pyruvate → L-alanine + Phosphonoacetaldehyde in the cytosol. 2 aminoethylphosphonate pyruvate transaminase (EC 2.6.1.37), encoded by ERR2221380.contigs.RAST.CDS.3256.

Glutathione metabolism
- L-cysteinylglycine + Water → L-cysteine + Glycine in the cytosol. Alanyl Aminopeptidase (Cys-Gly) (EC 3.4.11.1, 3.4.11.2, 3.4.11.23, 3.4.13.-, 3.4.13.18), encoded by (ERR2221380.contigs.RAST.CDS.2138 or ERR2221380.contigs.RAST.CDS.1772) or ERR2221380.contigs.RAST.CDS.2203 or ERR2221380.contigs.RAST.CDS.3894.
- L-cysteinylglycine + L-glutamate → Reduced glutathione + Water in the cytosol. Gamma-glutamyltransferase (EC 2.3.2.2), no gene assigned.

Butanoate metabolism
- ATP + Butyrate ⇌ ADP + Butanoyl phosphate in the cytosol. Butyrate kinase, reversible (EC 2.7.2.7), encoded by ERR2221380.contigs.RAST.CDS.3742.

Benzoate degradation
- 2-Carboxy-2,5-dihydro-5-oxofuran-2-acetate + proton → 5-Oxo-4,5-dihydrofuran-2-acetate + Carbon dioxide in the cytosol. 4-carboxymuconolactone decarboxylase (EC 4.1.1.44), encoded by ERR2221380.contigs.RAST.CDS.5470.

Methane metabolism
- CoM-S-S-CoB + Dihydromethanophenazine ⇌ Coenzyme B + Coenzyme M + Methanophenazine in the cytosol. Coenzyme B:coenzyme M:methanophenazine oxidoreductase (EC 1.8.98.1), encoded by ERR2221380.contigs.RAST.CDS.2395 or ERR2221380.contigs.RAST.CDS.2394 or ERR2221380.contigs.RAST.CDS.2393.

Nucleotide sugar metabolism
- dTTP + D-Glucose 1-phosphate + proton → dTDP-glucose(2-) + Diphosphate in the cytosol. Glucose-1-Phosphate Thymidylyltransferase (EC 2.7.7.24), encoded by ERR2221380.contigs.RAST.CDS.543.
- dTDP-glucose(2-) → dTDP-4-dehydro-6-deoxy-alpha-D-glucose(2-) + Water in the cytosol. DTDPglucose 4, 6-Dehydratase (EC 4.2.1.46), encoded by ERR2221380.contigs.RAST.CDS.546.

Lipopolysaccharide biosynthesis
- hydrogenphosphate + Sucrose ⇌ D-Fructose + D-Glucose 1-phosphate in the cytosol. Glucosyltransferase IV, reversible (EC 2.4.1.-), encoded by ERR2221380.contigs.RAST.CDS.4505.
- dTDP-4-dehydro-6-deoxy-L-mannose(2-) + proton + Nicotinamide adenine dinucleotide phosphate - reduced ⇌ dTDP-L-rhamnose + Nicotinamide adenine dinucleotide phosphate in the cytosol. dTDP-4-dehydrorhamnose reductase, reversible (EC 1.1.1.133), encoded by ERR2221380.contigs.RAST.CDS.544.

tRNA Charging
- L-Glutamyl-tRNA(Glu) + proton + Nicotinamide adenine dinucleotide phosphate - reduced → L-Glutamate 1-semialdehyde + Nicotinamide adenine dinucleotide phosphate + tRNA (Glu) in the cytosol. glutamyl-tRNA reductase (EC 1.2.1.70), encoded by ERR2221380.contigs.RAST.CDS.4007.
- ATP + L-glutamate + tRNA (Glu) → AMP + L-Glutamyl-tRNA(Glu) + Diphosphate in the cytosol. Glutamyl-tRNA synthetase (EC 6.1.1.17), encoded by ERR2221380.contigs.RAST.CDS.1894.

Tetrahydrobiopterin metabolism
- GTP + Water → 7,8-dihydroneopterin 3-triphosphate(4-) + Formate + proton in the cytosol. GTP Cyclohydrolase I (EC 3.5.4.16), encoded by ERR2221380.contigs.RAST.CDS.2747.

Biosynthesis of siderophore group nonribosomal peptides
- Water + Isochorismate → 2,3-Dihydro-2,3-dihydroxybenzoate + Pyruvate in the cytosol. isochorismatase (EC 3.3.2.1), encoded by ERR2221380.contigs.RAST.CDS.5180.
- Isochorismate → Pyruvate + Salicylic acid, o-Hydroxybenzoic acid in the cytosol. Isochorismate pyruvate-lyase (salicylate-forming) (EC 4.1.99.-), encoded by ERR2221380.contigs.RAST.CDS.5068.

Squalene and cholesterol synthesis
- Isopentenyl diphosphate ⇌ Dimethylallyl diphosphate in the cytosol. Isopentenyl-Diphosphate D-Isomerase (EC 5.3.3.2), encoded by ERR2221380.contigs.RAST.CDS.2374 or ERR2221380.contigs.RAST.CDS.1234.

Naphthalene degradation
- 2-Methylnaphthalene + Fumarate → Naphthyl-2-methyl-succinic acid in the cytosol. Spore photoproduct lyase (EC 4.1.99.-), encoded by ERR2221380.contigs.RAST.CDS.5068.

Aminophosphonate metabolism
- Water + Phosphonoacetaldehyde → Acetaldehyde + hydrogenphosphate in the cytosol. phosphonoacetaldehyde hydrolase (EC 3.11.1.1), encoded by ERR2221380.contigs.RAST.CDS.3257.

Oxidative phosphorylation
- Water + Diphosphate → proton + 2 hydrogenphosphate in the cytosol. Inorganic Diphosphatase (EC 3.6.1.1), encoded by ERR2221380.contigs.RAST.CDS.3267 or ERR2221380.contigs.RAST.CDS.2990.

Selenoamino acid metabolism
- ATP + Water + Selenide → AMP + hydrogenphosphate + Selenophosphate in the cytosol. Selenophosphate Synthase (EC 2.7.9.3), encoded by ERR2221380.contigs.RAST.CDS.1748.

Sulfur metabolism
- proton + Nicotinamide adenine dinucleotide phosphate - reduced + Oxidized thioredoxin ⇌ Nicotinamide adenine dinucleotide phosphate + Reduced thioredoxin in the cytosol. Thioredoxin reductase (EC 1.8.1.9), encoded by ERR2221380.contigs.RAST.CDS.935 or ERR2221380.contigs.RAST.CDS.5264 or ERR2221380.contigs.RAST.CDS.3466 or ERR2221380.contigs.RAST.CDS.4306.